Pathway: Arginine and proline metabolism - Pseudomonas cremoricolorata
KEGG pathway psw00330
Organism: Pseudomonas cremoricolorata (Prokaryotes > Bacteria > other Gammaproteobacteria > Pseudomonas)
The steps and any description are KEGG's general ones. This genome's genes are matched to them by orthology.
Class: Metabolism > Amino acid metabolism

[Arginine succinyltransferase pathway, arginine => glutamate (module M00879, complete in this genome)]
1. L-Arginine => N2-Succinyl-L-arginine. Succinyl-CoA + L-Arginine <=> CoA + N2-Succinyl-L-arginine (R00832, EC 2.3.1.109). Catalysed by arginine N-succinyltransferase: LK03_12235, LK03_12240.
2. N2-Succinyl-L-arginine => N2-Succinyl-L-ornithine. N2-Succinyl-L-arginine + 2 H2O <=> N2-Succinyl-L-ornithine + CO2 + 2 Ammonia (R04189, EC 3.5.3.23). Catalysed by succinylarginine dihydrolase: LK03_12250.
3. N2-Succinyl-L-ornithine => N-Succinyl-L-glutamate 5-semialdehyde. N2-Succinyl-L-ornithine + 2-Oxoglutarate <=> N-Succinyl-L-glutamate 5-semialdehyde + L-Glutamate (R04217, EC 2.6.1.81). Catalysed by succinylornithine aminotransferase: argD (LK03_12230).
4. N-Succinyl-L-glutamate 5-semialdehyde => N-Succinyl-L-glutamate. N-Succinyl-L-glutamate 5-semialdehyde + NAD+ + H2O <=> N-Succinyl-L-glutamate + NADH + H+ (R05049, EC 1.2.1.71). Catalysed by succinylglutamic semialdehyde dehydrogenase: astD (LK03_12245).
5. N-Succinyl-L-glutamate => L-Glutamate. N-Succinyl-L-glutamate + H2O <=> L-Glutamate + Succinate (R00411, EC 3.5.1.96). Catalysed by succinylglutamate desuccinylase: LK03_12260.

[Proline biosynthesis, glutamate => proline (module M00015, complete in this genome)]
1. L-Glutamate => L-Glutamyl 5-phosphate. ATP + L-Glutamate <=> ADP + L-Glutamyl 5-phosphate (R00239, EC 2.7.2.11). Catalysed by glutamate 5-kinase: LK03_09090.
2. L-Glutamyl 5-phosphate => L-Glutamate 5-semialdehyde. L-Glutamate 5-semialdehyde + Orthophosphate + NADP+ <=> L-Glutamyl 5-phosphate + NADPH + H+ (R03313, EC 1.2.1.41). Catalysed by glutamate-5-semialdehyde dehydrogenase: LK03_08220.
3. L-Glutamate 5-semialdehyde <=> (S)-1-Pyrroline-5-carboxylate. L-Glutamate 5-semialdehyde <=> (S)-1-Pyrroline-5-carboxylate + H2O (R03314). Non-enzymatic.
4. (S)-1-Pyrroline-5-carboxylate <=> L-Proline. L-Proline + NADP+ <=> (S)-1-Pyrroline-5-carboxylate + NADPH + H+ (R01251, EC 1.5.1.2). Catalysed by pyrroline-5-carboxylate reductase: LK03_04385.

[Proline degradation, proline => glutamate (module M00970, complete in this genome)]
1. L-Proline => (S)-1-Pyrroline-5-carboxylate. L-Proline + Quinone <=> (S)-1-Pyrroline-5-carboxylate + Hydroquinone (R01253, EC 1.5.5.2). Catalysed by RHH-type transcriptional regulator, proline utilization regulon repressor / proline dehydrogenase / delta 1-pyrroline-5-carboxylate dehydrogenase: putA (LK03_03440).
2. (S)-1-Pyrroline-5-carboxylate <=> L-Glutamate 5-semialdehyde. L-Glutamate 5-semialdehyde <=> (S)-1-Pyrroline-5-carboxylate + H2O (R03314). Non-enzymatic.
3. L-Glutamate 5-semialdehyde => L-Glutamate. L-Glutamate 5-semialdehyde + NADP+ + H2O <=> L-Glutamate + NADPH + H+ (R13148, EC 1.2.1.88). Catalysed by RHH-type transcriptional regulator, proline utilization regulon repressor / proline dehydrogenase / delta 1-pyrroline-5-carboxylate dehydrogenase: putA.

[GABA biosynthesis, prokaryotes, putrescine => GABA (module M00136, partly present)]
1. Putrescine => gamma-L-Glutamylputrescine. Reaction R07414. No gene is listed for this step.
2. gamma-L-Glutamylputrescine => gamma-Glutamyl-gamma-aminobutyraldehyde. gamma-L-Glutamylputrescine + H2O + Oxygen <=> gamma-Glutamyl-gamma-aminobutyraldehyde + Ammonia + Hydrogen peroxide (R07415, EC 1.4.3.-). Catalysed by gamma-glutamylputrescine oxidase: LK03_05450, LK03_14670, LK03_18080.
3. gamma-Glutamyl-gamma-aminobutyraldehyde => 4-(L-gamma-Glutamylamino)butanoate. gamma-Glutamyl-gamma-aminobutyraldehyde + NAD+ + H2O <=> 4-(L-gamma-Glutamylamino)butanoate + NADH + H+ (R07417, EC 1.2.1.99). Catalysed by 4-(gamma-glutamylamino)butanal dehydrogenase: LK03_15850. Alternatively: gamma-Glutamyl-gamma-aminobutyraldehyde + NADP+ + H2O <=> 4-(L-gamma-Glutamylamino)butanoate + NADPH + H+ (R07418, EC 1.2.1.99). Catalysed by 4-(gamma-glutamylamino)butanal dehydrogenase: LK03_15850.
4. 4-(L-gamma-Glutamylamino)butanoate => 4-Aminobutanoate. Reaction R07419. No gene is listed for this step.

[GABA biosynthesis, eukaryotes, putrescine => GABA (module M00135, partly present)]
1. Putrescine => N-Acetylputrescine. Reaction R01156. No gene is listed for this step.
2. N-Acetylputrescine => N4-Acetylaminobutanal. N-Acetylputrescine + H2O + Oxygen <=> N4-Acetylaminobutanal + Ammonia + Hydrogen peroxide (R04025, EC 1.4.3.4). Catalysed by monoamine oxidase: LK03_03595.
3. N4-Acetylaminobutanal => 4-Acetamidobutanoate. N4-Acetylaminobutanal + NAD+ + H2O <=> 4-Acetamidobutanoate + NADH + H+ (R05050, EC 1.2.1.3). Catalysed by aldehyde dehydrogenase (NAD+): LK03_06000.
4. 4-Acetamidobutanoate => 4-Aminobutanoate. Reaction R01987. No gene is listed for this step.

[Further reactions]
L-Arginine => Agmatine. L-Arginine <=> Agmatine + CO2 (R00566, EC 4.1.1.19). Catalysed by arginine decarboxylase: LK03_08600.
(S)-1-Pyrroline-5-carboxylate <=> L-Proline. L-Proline + NAD+ <=> (S)-1-Pyrroline-5-carboxylate + NADH + H+ (R01248, EC 1.5.1.2). Catalysed by pyrroline-5-carboxylate reductase: LK03_04385.
L-Ornithine => Putrescine. L-Ornithine <=> Putrescine + CO2 (R00670, EC 4.1.1.17). Catalysed by ornithine decarboxylase: LK03_01845.
4-Guanidinobutanamide => 4-Guanidinobutanoate. 4-Guanidinobutanamide + H2O <=> 4-Guanidinobutanoate + Ammonia (R03180, EC 3.5.1.4). Catalysed by amidase: LK03_13755, LK03_16060, LK03_17365.
4-Guanidinobutanal => 4-Guanidinobutanoate. 4-Guanidinobutanal + NAD+ + H2O <=> 4-Guanidinobutanoate + NADH + H+ (R03177, EC 1.2.1.54). Catalysed by 4-guanidinobutyraldehyde dehydrogenase / NAD-dependent aldehyde dehydrogenase: LK03_05475.
Agmatine => N-Carbamoylputrescine. Agmatine + H2O <=> N-Carbamoylputrescine + Ammonia (R01416, EC 3.5.3.12). Catalysed by agmatine deiminase: LK03_04810.
4-Aminobutyraldehyde => 4-Aminobutanoate. 4-Aminobutyraldehyde + NADP+ + H2O <=> 4-Aminobutanoate + NADPH + H+ (R01986, EC 1.2.1.3). Catalysed by aldehyde dehydrogenase (NAD+): LK03_06000.
4-Aminobutyraldehyde => 4-Aminobutanoate. 4-Aminobutyraldehyde + NAD+ + H2O <=> 4-Aminobutanoate + NADH + H+ (R02549, EC 1.2.1.3, 1.2.1.-). Catalysed by aldehyde dehydrogenase (NAD+): LK03_06000; 4-guanidinobutyraldehyde dehydrogenase / NAD-dependent aldehyde dehydrogenase: LK03_05475.
Putrescine => 4-Aminobutyraldehyde. Putrescine + Pyruvate <=> 4-Aminobutyraldehyde + L-Alanine (R08714, EC 2.6.1.113). Catalysed by putrescine---pyruvate transaminase: LK03_07015.
Carboxyspermidine => Spermidine. Carboxyspermidine <=> Spermidine + CO2 (R09081, EC 4.1.1.96). Catalysed by carboxynorspermidine decarboxylase: LK03_17135.
Creatinine => N-Methylhydantoin. Creatinine + H2O <=> N-Methylhydantoin + Ammonia (R02922, EC 3.5.4.21). Catalysed by cytosine/creatinine deaminase: LK03_18605.
L-Glutamate 5-semialdehyde => L-Glutamate. L-Glutamate 5-semialdehyde + NAD+ + H2O <=> L-Glutamate + NADH + H+ (R00245, EC 1.2.1.88). Catalysed by RHH-type transcriptional regulator, proline utilization regulon repressor / proline dehydrogenase / delta 1-pyrroline-5-carboxylate dehydrogenase: putA.
(S)-1-Pyrroline-5-carboxylate => L-Glutamate. (S)-1-Pyrroline-5-carboxylate + NAD+ + 2 H2O <=> L-Glutamate + NADH + H+ (R00707, EC 1.2.1.88). Catalysed by RHH-type transcriptional regulator, proline utilization regulon repressor / proline dehydrogenase / delta 1-pyrroline-5-carboxylate dehydrogenase: putA.
L-1-Pyrroline-3-hydroxy-5-carboxylate => Hydroxyproline. Hydroxyproline + NAD+ <=> L-1-Pyrroline-3-hydroxy-5-carboxylate + NADH + H+ (R03291, EC 1.5.1.2). Catalysed by pyrroline-5-carboxylate reductase: LK03_04385.
L-1-Pyrroline-3-hydroxy-5-carboxylate => Hydroxyproline. Hydroxyproline + NADP+ <=> L-1-Pyrroline-3-hydroxy-5-carboxylate + NADPH + H+ (R03293, EC 1.5.1.2). Catalysed by pyrroline-5-carboxylate reductase: LK03_04385.
L-4-Hydroxyglutamate semialdehyde => L-erythro-4-Hydroxyglutamate. L-erythro-4-Hydroxyglutamate + NADH + H+ <=> L-4-Hydroxyglutamate semialdehyde + NAD+ + H2O (R05051, EC 1.2.1.88). Catalysed by RHH-type transcriptional regulator, proline utilization regulon repressor / proline dehydrogenase / delta 1-pyrroline-5-carboxylate dehydrogenase: putA.
L-1-Pyrroline-3-hydroxy-5-carboxylate => L-erythro-4-Hydroxyglutamate. L-1-Pyrroline-3-hydroxy-5-carboxylate + NAD+ + 2 H2O <=> L-erythro-4-Hydroxyglutamate + NADH + H+ (R04444, EC 1.2.1.88). Catalysed by RHH-type transcriptional regulator, proline utilization regulon repressor / proline dehydrogenase / delta 1-pyrroline-5-carboxylate dehydrogenase: putA.
L-1-Pyrroline-3-hydroxy-5-carboxylate => L-erythro-4-Hydroxyglutamate. L-1-Pyrroline-3-hydroxy-5-carboxylate + NADP+ + 2 H2O <=> L-erythro-4-Hydroxyglutamate + NADPH + H+ (R04445, EC 1.2.1.88). Catalysed by RHH-type transcriptional regulator, proline utilization regulon repressor / proline dehydrogenase / delta 1-pyrroline-5-carboxylate dehydrogenase: putA.
Peptide => L-Proline. Peptide + H2O <=> L-Proline + Peptide (R00135, EC 3.4.11.5). Catalysed by proline iminopeptidase: LK03_03800.
Carboxynorspermidine => Norspermidine. Carboxynorspermidine <=> Norspermidine + CO2 (R09082, EC 4.1.1.96). Catalysed by carboxynorspermidine decarboxylase: LK03_17135.

[Compounds on the reference map, across all species]
Peptide; S-Adenosyl-L-methionine; Pyruvate; L-Glutamate; Glyoxylate; L-Arginine; L-Ornithine; Urea; Putrescine; L-Proline; Agmatine; Sarcosine; p-Coumaroyl-CoA; Creatine; Spermidine; 4-Aminobutanoate; Feruloyl-CoA; 5-Aminopentanoate; N-Carbamoylputrescine; L-Aspartate 4-semialdehyde; Nitric oxide; 4-Aminobutyraldehyde; Guanidinoacetate; Spermine; D-Proline; Creatinine; Homocarnosine; 1,3-Diaminopropane; 4-Guanidinobutanoate; N-Carbamoylsarcosine; 5-Amino-2-oxopentanoic acid; S-Adenosylmethioninamine; Hydroxyproline; L-Glutamate 5-semialdehyde; N-Acetyl-L-glutamate 5-semialdehyde; Nopaline; Phosphocreatine; N-Methylhydantoin; 4-Guanidinobutanal; N-Acetylputrescine; 4-Acetamidobutanoate; 4-Guanidinobutanamide; Phosphoguanidinoacetate; L-Glutamyl 5-phosphate; N2-Succinyl-L-arginine; Norspermidine; N2-Succinyl-L-ornithine; 1-Pyrroline-2-carboxylate; 5-Guanidino-2-oxopentanoate; (S)-1-Pyrroline-5-carboxylate; Octopine; L-1-Pyrroline-3-hydroxy-5-carboxylate; trans-3-Hydroxy-L-proline; N-Succinyl-L-glutamate; N-Succinyl-L-glutamate 5-semialdehyde; N(omega)-Hydroxyarginine; N4-Acetylaminobutanal; L-4-Hydroxyglutamate semialdehyde; L-Arginine phosphate; (4R)-4-Hydroxy-2-oxoglutarate; L-erythro-4-Hydroxyglutamate; Feruloylputrescine; gamma-L-Glutamylputrescine; gamma-Glutamyl-gamma-aminobutyraldehyde; 4-(L-gamma-Glutamylamino)butanoate; Carboxyspermidine; Carboxynorspermidine; p-Coumaroylputrescine; cis-3-Hydroxy-L-proline; N1-(3-Aminopropyl)agmatine; N1-[(S)-3-amino-3-carboxypropyl]agmatine

[Modules complete in this genome]
Proline biosynthesis, glutamate => proline (M00015)
Arginine succinyltransferase pathway, arginine => glutamate (M00879)
Proline degradation, proline => glutamate (M00970)

[Related pathways]
Citrate cycle (TCA cycle); Arginine biosynthesis; Alanine, aspartate and glutamate metabolism; Glycine, serine and threonine metabolism; Cysteine and methionine metabolism; Lysine degradation; beta-Alanine metabolism; D-Amino acid metabolism; Glutathione metabolism; Glyoxylate and dicarboxylate metabolism; Butanoate metabolism; Pantothenate and CoA biosynthesis
